Pathway: Ascorbate and aldarate metabolism - Podospora bellae-mahoneyi
KEGG pathway pbel00053
Organism: Podospora bellae-mahoneyi (Eukaryotes > Fungi > Ascomycetes > Sordariomycetes)
Genes are placed on KEGG's reference pathway by orthology. The organism may not use every step.
Only part of this genome's gene assignments is listed here.
Class: Metabolism > Carbohydrate metabolism

Reactions:
UDP-glucose => UDP-glucuronate. UDP-glucose + H2O + 2 NAD+ <=> UDP-glucuronate + 2 NADH + 2 H+ (R00286, EC 1.1.1.22). Catalysed by UDPglucose 6-dehydrogenase: QC761_703360.
D-Glucuronate <=> L-Gulonate. L-Gulonate + NADP+ <=> D-Glucuronate + NADPH + H+ (R01481, EC 1.1.1.2). Catalysed by alcohol dehydrogenase (NADP+): QC761_311270, QC761_409480, QC761_704560.
myo-Inositol => D-Glucuronate. myo-Inositol + Oxygen <=> D-Glucuronate + H2O (R01184, EC 1.13.99.1). Catalysed by inositol oxygenase: QC761_001080.
D-Glucuronolactone <=> D-Glucarate. D-Glucuronolactone + NAD+ + 2 H2O <=> D-Glucarate + NADH + H+ (R02957, EC 1.2.1.3). Catalysed by aldehyde dehydrogenase (NAD+): ALD2 (QC761_0104410), QC761_404550, ALD5 (QC761_604990).
2,5-Dioxopentanoate <=> 2-Oxoglutarate. 2,5-Dioxopentanoate + NADP+ + H2O <=> 2-Oxoglutarate + NADPH + H+ (R00264, EC 1.2.1.3). Catalysed by aldehyde dehydrogenase (NAD+): ALD2, QC761_404550, ALD5.
D-Arabinono-1,4-lactone => Dehydro-D-arabinono-1,4-lactone. D-Arabinono-1,4-lactone + Oxygen <=> Dehydro-D-arabinono-1,4-lactone + Hydrogen peroxide (R02715, EC 1.1.3.37). Catalysed by D-arabinono-1,4-lactone oxidase: ALO1 (QC761_117130).
